One subsystem of 243061.5 (emmamglass/ProbioticsAndWomensHealth), a genome-scale metabolic model of Mycobacterium sherrisii: 8 reactions and 11 genes.
The model file names no subsystems; reactions are grouped by the subsystem or pathway that their identifiers have in BiGG, VMH, KEGG or MetaCyc, so a group may be only a fragment of its pathway.
Identifiers like halk:CUU95_12670 are KEGG genes, often of other species, which seem to stand in for this genome's matching genes.

1. Udp-N-Acetylmuramoyl-L-Alanyl-D-Glutamyl-L-Lysine:Alanyl-D-Alanine Ligase (Adp-Forming), EC 6.3.2.10
   UDP-N-acetylmuramoyl-L-alanyl-D-glutamyl-L-lysine + ATP + Ala-Ala ⇌ UDP-N-acetylmuramoyl-L-alanyl-D-glutamyl-L-lysyl-D-alanyl-D-alanine + ADP + Phosphate + H+  (cytosol)
   Genes: halk:CUU95_12670 or mfj:MFLOJ_01640 or hmo:HM1_1592 or net:Neut_0908

2. Undecaprenyl-diphosphate phosphohydrolase, EC 3.6.1.27
   Bactoprenyl diphosphate + H2O → Undecaprenylphosphate + Phosphate + 2 H+  (cytosol)
   Genes: rpi:Rpic_3773 or mmi:MMAR_3116 or roo:G5S37_17315

3. Udpmurac(Oyl-L-Ala-D-Gamma-Glu-L-Lys-D-Ala-D-Ala):Undecaprenyl-Phosphate Phospho-N-Acetylmuramoyl-Pentapeptide-Transferase, EC 2.7.8.13
   UDPMurAc(oyl-L-Ala-D-gamma-Glu-L-Lys-D-Ala-D-Ala) + Undecaprenylphosphate ⇌ MurAc(oyl-L-Ala-D-gamma-Glu-L-Lys-D-Ala-D-Ala)-diphospho- undecaprenol + UMP  (cytosol)
   Genes: mfj:MFLOJ_01650

4. Udp-N-Acetylmuramoyl-L-Alanyl-Gamma-D-Glutamyl-Meso-2,6-Diaminopimeloyl-D-Alanyl-D-Alanine:Undecaprenyl-Phosphate Phospho-N-Acetylmuramoyl-Pentapeptide-Transferase, EC 2.7.8.13
   Undecaprenylphosphate + UDP-N-acetylmuramoyl-L-alanyl-D-glutamyl-6-carboxy-L-lysyl-D-alanyl- D-alanine ⇌ Undecaprenyl-diphospho-N-acetylmuramoyl-L-alanyl-D-glutamyl-meso-2-6-diaminopimeloyl-D-alanyl-D-alanine + UMP  (cytosol)
   Genes: mfj:MFLOJ_01650

5. Udp-N-Acetyl-D-Glucosamine:Undecaprenyl-Diphospho-N-Acetylmuramoyl-L-Alanyl-Gamma-D-Glutamyl-Meso-2,6-Diaminopimeloyl-D-Alanyl-D-Alanine 4-Beta-N-Acetylglucosaminlytransferase, EC 2.4.1.227
   UDP-N-acetylglucosamine + Undecaprenyl-diphospho-N-acetylmuramoyl-L-alanyl-D-glutamyl-meso-2-6-diaminopimeloyl-D-alanyl-D-alanine ⇌ Undecaprenyl-diphospho-N-acetylmuramoyl--N-acetylglucosamine-L-ala-D-glu-meso-2-6-diaminopimeloyl-D-ala-D-ala + UDP  (cytosol)
   Genes: lxy:O159_16300 or mfj:MFLOJ_01680 or rrz:CS378_09840

6. Udp-N-Acetyl-D-Glucosamine:N-Acetyl-Alpha-D-Muramyl(Oyl-L-Ala-Gamma-D-Glu-L-Lys-D-Ala-D-Ala)-Diphosphoundecaprenol 4-Beta-N-Acetylglucosaminlytransferase, EC 2.4.1.227
   UDP-N-acetylglucosamine + MurAc(oyl-L-Ala-D-gamma-Glu-L-Lys-D-Ala-D-Ala)-diphospho- undecaprenol ⇌ Undecaprenyl-diphospho-N-acetylmuramoyl-(N-acetylglucosamine)-L-alanyl-gamma-D-glutamyl-L-lysyl-D-alanyl-D-alanine + UDP  (cytosol)
   Genes: lxy:O159_16300 or mfj:MFLOJ_01680 or rrz:CS378_09840

7. UDP-N-acetylmuramoyl-L-alanyl-D-glutamate:L-lysine ligase, EC 6.3.2.7
   ATP + L-Lysine + UDP-N-acetylmuramoyl-L-alanyl-D-glutamate → UDP-N-acetylmuramoyl-L-alanyl-gamma-D-glutamyl-L-lysine + ADP + Phosphate + H+  (cytosol)

8. UDP-N-acetylmuramoyl-L-alanyl-D-glutamyl-L-lysine:alanyl-D-alanine, EC 6.3.2.10
   UDP-N-acetylmuramoyl-L-alanyl-gamma-D-glutamyl-L-lysine + ATP + Ala-Ala → UDPMurAc(oyl-L-Ala-D-gamma-Glu-L-Lys-D-Ala-D-Ala) + ADP + Phosphate + H+  (cytosol)

Genes: halk:CUU95_12670, mfj:MFLOJ_01640, hmo:HM1_1592, net:Neut_0908, rpi:Rpic_3773, mmi:MMAR_3116, roo:G5S37_17315, mfj:MFLOJ_01650, lxy:O159_16300, mfj:MFLOJ_01680, rrz:CS378_09840

Subsystem: Peptidoglycan biosynthesis